Organism: Homo sapiens

Predicted complexes listed under this subunit:
- PSG1, [this subunit] [hu.MAP3]
- [this subunit], PSG8 [hu.MAP3]
- PSG4, [this subunit], PSG8 [hu.MAP3]
- PSG1, [this subunit], PSG8 [hu.MAP3]
- PSG4, ADGRV1, [this subunit], PSG8 [hu.MAP3]
- PSG1, ANKRD46, [this subunit], PSG8 [hu.MAP3]
- PSG9, ZBTB44, CAMK1G, [this subunit] [hu.MAP3]
- PSG9, SHCBP1, SECISBP2L, [this subunit] [hu.MAP]
- PSG4, RNF157, MCM9, [this subunit], PSG8 [hu.MAP2]
- PSG4, RNF157, [this subunit], PSG11, PSG8 [hu.MAP2]
- PSG1, ANKRD46, MCM9, [this subunit], PSG8 [hu.MAP3]
- ADGRV1, GFM2, RNF157, [this subunit], PSG8 [hu.MAP2]
- MAST3, PSG1, PSG4, PSG3, [this subunit], PSG8 [hu.MAP3]
- PSG1, PSG9, PSG3, SHCBP1, SECISBP2L, [this subunit] [hu.MAP]
- MAST3, PSG1, PSG4, PSG3, FREM2, [this subunit], PSG8 [hu.MAP3]
- CDH3, FAM171A1, PCDH19, DCHS1, PCDH9, PCDH18, [this subunit], PCDH10, PCDHB2, PCDHGB1 [hu.MAP3]

Subunit: CELSR3